# TGF-beta signaling pathway - Nilaparvata lugens (brown planthopper)
KEGG pathway nlu04350
Organism: Nilaparvata lugens (brown planthopper) (Eukaryotes > Animals > Insects > other Insecta)
The steps and any description are KEGG's general ones. This genome's genes are matched to them by orthology.
Class: Environmental Information Processing > Signal transduction

[Interactions and regulation (reference wiring, genes placed by orthology)]
111051496 [BMP4] activates tkv/sax.
tkv/sax activates 111045788 [SMAD1]/111048450 [SMAD1] by phosphorylation.
tkv/sax binds wit and fra.
Actbeta activates tkv/sax.
111048420 [RGMA] binds tkv/sax.
111045788 [SMAD1]/111048450 [SMAD1] activates Med.
111058210 [NBL1] inhibits gbb/111051496 [BMP4].
gbb/111051496 [BMP4] activates wit.
111049655 [CHRD] inhibits gbb/111051496 [BMP4].
120351610 [NOG]/111057937 [NOG]/111059809 [NOG] inhibits gbb/111051496 [BMP4].
The complex of Med + 111045788 [SMAD1]/111048450 [SMAD1] induces expression of emc.
111043261 [ERK] inhibits 111045788 [SMAD1]/111048450 [SMAD1] and Smox.
Smox activates Med.
babo activates Smox by phosphorylation.
111044286 [SMAD6] inhibits Smox and 111045788 [SMAD1]/111048450 [SMAD1].
111044286 [SMAD6] binds Smurf.
Smurf inhibits babo.
Sara dissociates from Smox.
The complex of Med + Smox activates the complex of Dp + 111052331 [E2F4_5]/120355161 [E2F4_5] + 111044084 [RBL1].
The complex of Dp + 111052331 [E2F4_5]/120355161 [E2F4_5] + 111044084 [RBL1] represses expression of Myc.
The complex of SkpA + Roc1a inhibits Smox.
Snoo binds the complex of 111058670 [NCOR1] + 111055806 [HDAC1_2] + 111043246 [SIN3A]/111046923 [SIN3A].
The complex of Snoo + 111058670 [NCOR1] + 111055806 [HDAC1_2] + 111043246 [SIN3A]/111046923 [SIN3A] inhibits Med.
111049961 [TGIF1] inhibits Smox.
Fs inhibits Actbeta.
Actbeta activates put.
sax activates Smox by phosphorylation.
Rho1/120353579 [RHOA] activates 111052588 [ROCK1].
mts/Pp2A-29B activates S6k by dephosphorylation.

[Genes]
111049655: LOW QUALITY PROTEIN: dorsal-ventral patterning protein Sog [K04657]
120351610: noggin-2-like [K04658]
111057937: noggin-2-like [K04658]
111059809: noggin-1-like [K04658]
111058210: uncharacterized protein LOC111058210 [K19558]
Fs (111047675): follistatin-A isoform X1 [K04661]
111051496: protein decapentaplegic [K04662]
Actbeta (111052291): inhibin beta chain [K22687]
gbb (111059482): protein 60A [K16621]
111049685: thrombospondin type-1 domain-containing protein 4 [K23377]
tkv (111054912): LOW QUALITY PROTEIN: bone morphogenetic protein receptor type-1B [K13578; EC 2.7.11.30]
sax (111062908): activin receptor type-1 isoform X1 [K04675; EC 2.7.11.30]
wit (111056476): bone morphogenetic protein receptor type-2 [K04671; EC 2.7.11.30]
fra (111048178): neogenin isoform X1 [K06766]
111048420: RGM domain family member B isoform X1 [K23096]
babo (111045734): TGF-beta receptor type-1 [K04674; EC 2.7.11.30]
put (111062301): activin receptor type-2A [K13596; EC 2.7.11.30]
111045788: protein mothers against dpp [K04676]
111048450: protein mothers against dpp isoform X1 [K04676]
Smox (111051372): mothers against decapentaplegic homolog 3 [K23605]
Med (111051884): mothers against decapentaplegic homolog 4 isoform X1 [K04501]
111044286: LOW QUALITY PROTEIN: mothers against decapentaplegic homolog 6 [K04677]
Smurf (111064465): E3 ubiquitin-protein ligase SMURF2 [K04678; EC 2.3.2.26]
Sara (111051534): zinc finger FYVE domain-containing protein 16 isoform X1 [K04679]
Roc1a (111058671): RING-box protein 1 [K03868; EC 2.3.2.32]
SkpA (111056797): S-phase kinase-associated protein 1 [K03094]
111043261: LOW QUALITY PROTEIN: mitogen-activated protein kinase 1 [K04371; EC 2.7.11.24]
Rho1 (111050345): ras-like GTP-binding protein Rho1 [K04513]
120353579: ras-like GTP-binding protein Rho1 [K04513]
111052588: rho-associated protein kinase 1 isoform X1 [K04514; EC 2.7.11.39]
Pp2A-29B (111056059): LOW QUALITY PROTEIN: serine/threonine-protein phosphatase PP2A 65 kDa regulatory subunit [K03456]
mts (111057756): serine/threonine-protein phosphatase 2A catalytic subunit alpha isoform [K04382; EC 3.1.3.16]
S6k (111044135): ribosomal protein S6 kinase beta-1 [K04688; EC 2.7.11.1]
emc (111057490): protein extra-macrochaetae [K17696]
111044084: retinoblastoma-like protein 1 [K04681]
111052331: transcription factor E2F5 [K04682]
120355161: transcription factor E2F4-like [K04682]
Dp (111055256): transcription factor Dp-1 [K04683]
111053021: CREB-binding protein isoform X1 [K04498; EC 2.3.1.48]
111054230: histone acetyltransferase p300 isoform X1 [K04498; EC 2.3.1.48]
Snoo (111048632): ski oncogene [K26503]
111043246: paired amphipathic helix protein Sin3b isoform X1 [K11644]
111046923: paired amphipathic helix protein Sin3a isoform X1 [K11644]
111055806: histone deacetylase HDAC1 [K06067; EC 3.5.1.98]
111058670: uncharacterized protein LOC111058670 [K04650]
111049961: homeobox protein unc-62 isoform X1 [K19383]
Myc (111044294): ubiquitin carboxyl-terminal hydrolase 36 [K04377]
